Hydrogen sulfide biosynthesis in Flagellimonas meridianipacifica

Class: Sulfur metabolism. Proteins placed by automatic annotation (unreviewed entries).

Sub-pathway: sulfite from sulfate
Step 2 of 3: adenylyl-sulfate kinase (EC 2.7.1.25). Genes: CLV81_3661 (A0A2T0MCN7), cysC (CLV81_3698, A0A2T0MCT7)
  adenosine 5'-phosphosulfate + ATP = 3'-phosphoadenylyl sulfate + ADP + H(+) [RHEA:24152]
